D-tagatose 6-phosphate degradation in Thermodesulfobium acidiphilum

Class: Carbohydrate metabolism. Proteins placed by automatic annotation (unreviewed entries).

Member: 1-phosphofructokinase (EC 2.7.1.56). Genes: TDSAC_0224 (A0A2R4VYH0)
  beta-D-fructose 1-phosphate + ATP = beta-D-fructose 1,6-bisphosphate + ADP + H(+) [RHEA:14213]
